Organism: Alternaria arborescens. Proteins placed by automatic annotation (unreviewed entries).

Sub-pathway: acetoacetate from (S)-3-hydroxy-3-methylglutaryl-CoA
Step 1 of 1: hydroxymethylglutaryl-CoA lyase (EC 4.1.3.4). Genes: AA0113_g7400 (A0A4Q4RRV4)
  (3S)-3-hydroxy-3-methylglutaryl-CoA = acetoacetate + acetyl-CoA [RHEA:24404]

Pathway: (S)-3-hydroxy-3-methylglutaryl-CoA degradation (metabolic intermediate metabolism) in Alternaria arborescens.
